A KEGG organism pathway
Organism: Microplitis demolitor (Eukaryotes > Animals > Insects > Hymenoptera)
Derived from the reference map by orthology, which does not show that the pathway is active here.

Reaction sequence 1
1. D-Galactose <=> alpha-D-Galactose (R10619, EC 5.1.3.3). Catalysed by aldose 1-epimerase: 103571259.
2. alpha-D-Galactose => alpha-D-Galactose 1-phosphate. ATP + alpha-D-Galactose <=> ADP + alpha-D-Galactose 1-phosphate (R01092, EC 2.7.1.6). Catalysed by galactokinase: 103570753, 106693681.
3. alpha-D-Galactose 1-phosphate + UDP-glucose <=> UDP-alpha-D-galactose + D-Glucose 1-phosphate. UDP-glucose + alpha-D-Galactose 1-phosphate <=> D-Glucose 1-phosphate + UDP-alpha-D-galactose (R00955, EC 2.7.7.12). Catalysed by UDPglucose--hexose-1-phosphate uridylyltransferase: Galt (103568552).
4. UDP-alpha-D-galactose <=> UDP-glucose. UDP-glucose <=> UDP-alpha-D-galactose (R00291, EC 5.1.3.2). Catalysed by UDP-glucose 4-epimerase: 103569686, Gale (103579239).

Further reactions
  D-Galactose <=> Galactitol. D-Galactose + NADH + H+ <=> Galactitol + NAD+ (R01093, EC 1.1.1.21). Catalysed by aldehyde reductase: 103572775, 103572779.
  D-Tagatose 6-phosphate <=> D-Tagatose 1,6-bisphosphate. D-Tagatose 6-phosphate + ATP <=> D-Tagatose 1,6-bisphosphate + ADP (R03236, EC 2.7.1.11). Catalysed by 6-phosphofructokinase 1: Pfk (103568326).
  D-Tagatose 6-phosphate <=> D-Tagatose 1,6-bisphosphate. CTP + D-Tagatose 6-phosphate <=> CDP + D-Tagatose 1,6-bisphosphate (R03237, EC 2.7.1.11). Catalysed by 6-phosphofructokinase 1: Pfk.
  D-Tagatose 6-phosphate <=> D-Tagatose 1,6-bisphosphate. UTP + D-Tagatose 6-phosphate <=> UDP + D-Tagatose 1,6-bisphosphate (R03238, EC 2.7.1.11). Catalysed by 6-phosphofructokinase 1: Pfk.
  D-Tagatose 6-phosphate <=> D-Tagatose 1,6-bisphosphate. ITP + D-Tagatose 6-phosphate <=> IDP + D-Tagatose 1,6-bisphosphate (R03239, EC 2.7.1.11). Catalysed by 6-phosphofructokinase 1: Pfk.
  D-Galactose <=> Galactitol. D-Galactose + NADPH + H+ <=> Galactitol + NADP+ (R01095, EC 1.1.1.21). Catalysed by aldehyde reductase: 103572775, 103572779.
  Lactose => alpha-D-Glucose + D-Galactose. Lactose + H2O <=> alpha-D-Glucose + D-Galactose (R01678, EC 3.2.1.23). Catalysed by beta-galactosidase: 103573427.
  alpha-D-Glucose <=> alpha-D-Glucose 6-phosphate. ATP + alpha-D-Glucose <=> ADP + alpha-D-Glucose 6-phosphate (R01786, EC 2.7.1.1). Catalysed by hexokinase: Hex-A (103569994), 103572513.
  Sucrose => D-Glucose + D-Fructose. Sucrose + H2O <=> D-Fructose + D-Glucose (R00801, EC 3.2.1.20). Catalysed by alpha-glucosidase: 103580613, 103580621, 103580622; lysosomal alpha-glucosidase: 103577431.
  D-Glucose 1-phosphate <=> UDP-glucose. UTP + D-Glucose 1-phosphate <=> Diphosphate + UDP-glucose (R00289, EC 2.7.7.9). Catalysed by UTP--glucose-1-phosphate uridylyltransferase: UGP (103578923).
  D-Glucose 1-phosphate <=> alpha-D-Glucose 6-phosphate (R00959, EC 5.4.2.2). Catalysed by phosphoglucomutase: Pgm1 (103571805); phosphoglucomutase / phosphopentomutase: Pgm2a (103579869).

This pathway is Galactose metabolism - Microplitis demolitor.
KEGG pathway mdl00052
Class: Metabolism > Carbohydrate metabolism

Modules complete in this genome
  Galactose degradation, Leloir pathway, galactose => alpha-D-glucose-1P (M00632)
  UDP-Gal biosynthesis, Gal => UDP-Gal (M00554)
